L-lysine degradation via saccharopine pathway in Photobacterium gaetbulicola Gung47

Class: Amino-acid degradation. Proteins placed by automatic annotation (unreviewed entries).

Sub-pathway: glutaryl-CoA from L-lysine
Step 6 of 6: dihydrolipoyllysine-residue succinyltransferase (EC 2.3.1.61). Genes: H744_2c1258 (A0A0C5WNK9)
  N(6)-[(R)-dihydrolipoyl]-L-lysyl-[protein] + succinyl-CoA = N(6)-[(R)-S(8)-succinyldihydrolipoyl]-L-lysyl-[protein] + CoA [RHEA:15213]
